A KEGG organism pathway
Organism: Panthera uncia (snow leopard) (Eukaryotes > Animals > Mammals > Carnivora)
Genes are placed on KEGG's reference pathway by orthology. The organism may not use every step.

Genes
  125916818: large subunit 5.8S ribosomal RNA [K01986]
  MRPL1 (125923659): large subunit ribosomal protein L1 [K02863]
  MRPL10 (125927313): large subunit ribosomal protein L10 [K02864]
  RPL10A (125938321): large subunit ribosomal protein L10Ae [K02865]
  RPL10L (125908989): 60S ribosomal protein L10-like [K02866]
  MRPL11 (125911906): large subunit ribosomal protein L11 [K02867]
  RPL12 (125927555): large subunit ribosomal protein L12e [K02870]
  RPL13A (125915192): large subunit ribosomal protein L13Ae [K02872]
  RPL13 (125916461): large subunit ribosomal protein L13e [K02873]
  MRPL14 (125937896): large subunit ribosomal protein L14 [K02874]
  RPL14 (125921404): large subunit ribosomal protein L14e [K02875]
  MRPL15 (125924687): large subunit ribosomal protein L15 [K02876]
  RPL15 (125921359): large subunit ribosomal protein L15e [K02877]
  MRPL16 (125933187): large subunit ribosomal protein L16 [K02878]
  MRPL17 (125936701): large subunit ribosomal protein L17 [K02879]
  MRPL18 (125939026): large subunit ribosomal protein L18 [K02881]
  RPL18 (125915615): large subunit ribosomal protein L18e [K02883]
  RPL19 (125926471): large subunit ribosomal protein L19e [K02885]
  MRPL20 (125913231): large subunit ribosomal protein L20 [K02887]
  MRPL21 (125930123): large subunit ribosomal protein L21 [K02888]
  125913468: 60S ribosomal protein L21-like [K02889]
  125924869: 60S ribosomal protein L21-like [K02889]
  125928453: 60S ribosomal protein L21-like [K02889]
  125936360: 60S ribosomal protein L21-like [K02889]
  MRPL22 (125934507): large subunit ribosomal protein L22 [K02890]
  RPL22 (125913176): 60S ribosomal protein L22 [K02891]
  MRPL23 (125929885): large subunit ribosomal protein L23 [K02892]
  125926005: LOW QUALITY PROTEIN: 60S ribosomal protein L23a-like [K02893]
  RPL23 (125926464): large subunit ribosomal protein L23e [K02894]
  MRPL24 (125925665): large subunit ribosomal protein L24 [K02895]
  RPL24 (125920901): 60S ribosomal protein L24 [K02896]
  125920731: 60S ribosomal protein L26-like [K02898]
  MRPL27 (125926417): large subunit ribosomal protein L27 [K02899]
  RPL27A (125936473): 60S ribosomal protein L27a [K02900]
  125935256: large subunit ribosomal protein L27e [K02901]
  MRPL28 (125928389): large subunit ribosomal protein L28 [K02902]
  RPL28 (125915569): 60S ribosomal protein L28 isoform X1 [K02903]
  125918867: 60S ribosomal protein L29-like [K02905]
  MRPL3 (125922004): large subunit ribosomal protein L3 [K02906]
  MRPL30 (125936208): large subunit ribosomal protein L30 [K02907]
  125925164: 60S ribosomal protein L30-like [K02908]
  125937916: 60S ribosomal protein L30-like [K02908]
  125927612: 60S ribosomal protein L31-like [K02910]
  MRPL32 (125929801): large subunit ribosomal protein L32 [K02911]
  125925854: 60S ribosomal protein L32-like [K02912]
  125926960: 60S ribosomal protein L32-like [K02912]
  MRPL33 (125937312): large subunit ribosomal protein L33 [K02913]
  MRPL34 (125929206): large subunit ribosomal protein L34 [K02914]
  RPL34 (125923009): large subunit ribosomal protein L34e [K02915]
  125931415: 60S ribosomal protein L35-like [K02918]
  MRPL36 (125934738): large subunit ribosomal protein L36 [K02919]
  125914418: LOW QUALITY PROTEIN: 60S ribosomal protein L36-like [K02920]
  RPL36 (125928901): 60S ribosomal protein L36 [K02920]
  125932365: LOW QUALITY PROTEIN: 60S ribosomal protein L37a-like [K02921]
  125928605: 60S ribosomal protein L37-like [K02922]
  125924009: 60S ribosomal protein L39-like [K02924]
  125938871: 60S ribosomal protein L39-like [K02924]
  RPL3L (125927166): 60S ribosomal protein L3-like isoform X1 [K02925]
  MRPL4 (125930584): large subunit ribosomal protein L4 [K02926]
  125911014: LOW QUALITY PROTEIN: ubiquitin-60S ribosomal protein L40-like [K02927]
  UBA52 (125929258): ubiquitin-60S ribosomal protein L40 [K02927]
  RPL4 (125910081): large subunit ribosomal protein L4e [K02930]
  RPL5 (125913647): 60S ribosomal protein L5 [K02932]
  125920920: LOW QUALITY PROTEIN: 60S ribosomal protein L6-like [K02934]
  125921861: 60S ribosomal protein L6-like [K02934]
  MRPL12 (125926254): large subunit ribosomal protein L7/L12 [K02935]
  RPL7A (125923145): large subunit ribosomal protein L7Ae [K02936]
  RPL7 (125924615): large subunit ribosomal protein L7e [K02937]
  RPL8 (125924282): large subunit ribosomal protein L8e [K02938]
  MRPL9 (125912084): large subunit ribosomal protein L9 [K02939]
  RPLP0 (125914107): large subunit ribosomal protein LP0 [K02941]
  RPLP1 (125908922): 60S acidic ribosomal protein P1 [K02942]
  125913669: 60S acidic ribosomal protein P1-like [K02942]
  125929529: 60S acidic ribosomal protein P1-like [K02942]
  RPLP2 (125937768): large subunit ribosomal protein LP2 [K02943]
  RPS10 (125938345): small subunit ribosomal protein S10e [K02947]
  MRPS11 (125910284): small subunit ribosomal protein S11 [K02948]
  MRPS12 (125915475): small subunit ribosomal protein S12 [K02950]
  MRPS14 (125925903): small subunit ribosomal protein S14 [K02954]
  125910898: 40S ribosomal protein S14-like [K02955]
  RPS14 (125934557): 40S ribosomal protein S14 isoform X1 [K02955]
  MRPS16 (125932720): small subunit ribosomal protein S16 [K02959]
  RPS16 (125915473): small subunit ribosomal protein S16e [K02960]
  MRPS17 (125928146): small subunit ribosomal protein S17 [K02961]
  125919885: LOW QUALITY PROTEIN: 40S ribosomal protein S17-like [K02962]
  RPS18 (125938373): small subunit ribosomal protein S18e [K02964]
  RPS19 (125915764): small subunit ribosomal protein S19e [K02966]
  MRPS2 (125922889): small subunit ribosomal protein S2 [K02967]
  125912924: 40S ribosomal protein S20-like [K02969]
  125918561: 40S ribosomal protein S20-like [K02969]
  125918562: 40S ribosomal protein S20-like [K02969]
  RPS20 (125924870): 40S ribosomal protein S20 [K02969]
  125938076: 28S ribosomal protein S21, mitochondrial-like [K02970]
  RPS23 (125935799): 40S ribosomal protein S23 [K02973]
  125922994: ubiquitin-40S ribosomal protein S27a [K02977]
  RPS27A (125937003): ubiquitin-40S ribosomal protein S27a [K02977]
  125910950: 40S ribosomal protein S27-like [K02978]
  125911910: 40S ribosomal protein S27-like [K02978]
  RPS28 (125928956): small subunit ribosomal protein S28e [K02979]
  125910224: 40S ribosomal protein S29-like [K02980]
  125927697: 40S ribosomal protein S29-like [K02980]
  125934595: 40S ribosomal protein S29-like [K02980]
  125930363: LOW QUALITY PROTEIN: 40S ribosomal protein S2-like [K02981]
  FAU (125931072): FAU ubiquitin-like and ribosomal protein S30 isoform X1 [K02983]
  125923751: 40S ribosomal protein S3a [K02984]
  RPS3 (125914403): small subunit ribosomal protein S3e [K02985]
  RPS4X (125931756): small subunit ribosomal protein S4e [K02987]
  MRPS5 (125937457): small subunit ribosomal protein S5 [K02988]
  RPS5 (125915873): small subunit ribosomal protein S5e [K02989]
  MRPS6 (125920762): small subunit ribosomal protein S6 [K02990]
  125911359: small subunit ribosomal protein S6e [K02991]
  RPS6 (125914541): small subunit ribosomal protein S6e [K02991]
  125921655: small subunit ribosomal protein S6e [K02991]
  125925545: small subunit ribosomal protein S6e [K02991]
  125934023: small subunit ribosomal protein S6e [K02991]
  MRPS7 (125926379): small subunit ribosomal protein S7 [K02992]
  RPS7 (125937717): 40S ribosomal protein S7 [K02993]
  125930591: LOW QUALITY PROTEIN: 40S ribosomal protein S8-like [K02995]
  MRPS9 (125936893): small subunit ribosomal protein S9 [K02996]
  RPS9 (125915563): small subunit ribosomal protein S9e [K02997]
  RPSA (125921410): small subunit ribosomal protein SAe [K02998]
  RACK1 (125934811): receptor of activated protein C kinase 1 [K14753]
  AURKAIP1 (125913230): aurora kinase A-interacting protein [K16830]
  MRPS22 (125921287): small subunit ribosomal protein S22 [K17401]
  MRPS23 (125926750): small subunit ribosomal protein S23 [K17402]
  MRPS24 (125929724): small subunit ribosomal protein S24 [K17403]
  MRPS25 (125929656): small subunit ribosomal protein S25 [K17404]
  MRPS26 (125936144): 28S ribosomal protein S26, mitochondrial [K17405]
  MRPS27 (125935726): small subunit ribosomal protein S27 [K17406]
  MRPS28 (125924823): small subunit ribosomal protein S28 [K17407]
  DAP3 (125925705): small subunit ribosomal protein S29 [K17408]
  MRPS30 (125934606): small subunit ribosomal protein S30 [K17409]
  MRPS31 (125933734): small subunit ribosomal protein S31 [K17410]
  MRPS33 (125930204): small subunit ribosomal protein S33 [K17411]
  MRPS34 (125927158): small subunit ribosomal protein S34 [K17412]
  MRPS35 (125920174): small subunit ribosomal protein S35 [K17413]
  125936670: alpha-ketoglutarate dehydrogenase component 4-like [K17414]
  MRPL37 (125912575): large subunit ribosomal protein L37 [K17418]
  MRPL38 (125926347): large subunit ribosomal protein L38 [K17419]
  MRPL39 (125921723): large subunit ribosomal protein L39 [K17420]
  MRPL41 (125923930): large subunit ribosomal protein L41 [K17422]
  MRPL43 (125933436): large subunit ribosomal protein L43 [K17424]
  MRPL44 (125911748): large subunit ribosomal protein L44 [K17425; EC 3.1.26.-]
  MRPL46 (125910283): large subunit ribosomal protein L46 [K17427]
  MRPL47 (125921862): large subunit ribosomal protein L47 [K17428]
  MRPL48 (125929363): large subunit ribosomal protein L48 [K17429]
  MRPL49 (125931061): large subunit ribosomal protein L49 [K17430]
  MRPL50 (125926213): large subunit ribosomal protein L50 [K17431]
  MRPL51 (125918773): large subunit ribosomal protein L51 [K17432]
  MRPL52 (125909710): large subunit ribosomal protein L52 [K17433]
  MRPL54 (125928849): large subunit ribosomal protein L54 [K17435]
  MRPL55 (125934813): large subunit ribosomal protein L55 [K17436]
  PTCD3 (125937259): pentatricopeptide repeat domain-containing protein 3 (small subunit ribosomal protein S39) [K17659]

This pathway is Ribosome - Panthera uncia (snow leopard).
KEGG pathway puc03010
Class: Genetic Information Processing > Translation
